LPS O-antigen biosynthesis in Mannheimia bovis

Class: Bacterial outer membrane biogenesis. Proteins placed by automatic annotation (unreviewed entries).

Member: UDP-N-acetylglucosamine--undecaprenyl-phosphate N-acetylglucosaminephosphotransferase (EC 2.7.8.33). Genes: wecA (ICJ55_01385, A0A7H1C386)
  di-trans,octa-cis-undecaprenyl phosphate + UDP-N-acetyl-alpha-D-glucosamine = N-acetyl-alpha-D-glucosaminyl-di-trans,octa-cis-undecaprenyl diphosphate + UMP [RHEA:28090]
